L-lysine degradation via saccharopine pathway in Ruegeria faecimaris

Class: Amino-acid degradation. Proteins placed by automatic annotation (unreviewed entries).

Sub-pathway: glutaryl-CoA from L-lysine
Step 6 of 6: dihydrolipoyllysine-residue succinyltransferase (EC 2.3.1.61). Genes: SAMN06265380_102154 (A0A521C7S1)
  N(6)-[(R)-dihydrolipoyl]-L-lysyl-[protein] + succinyl-CoA = N(6)-[(R)-S(8)-succinyldihydrolipoyl]-L-lysyl-[protein] + CoA [RHEA:15213]
